UMP biosynthesis via salvage pathway in Acinetobacter pittii PHEA-2

Class: Pyrimidine metabolism. Proteins placed by automatic annotation (unreviewed entries).

Sub-pathway: UMP from uracil
Step 1 of 1: uracil phosphoribosyltransferase (EC 2.4.2.9). Genes: upp (BDGL_000031, F0KET7)
  UMP + diphosphate = 5-phospho-alpha-D-ribose 1-diphosphate + uracil [RHEA:13017]
